Organism: Tatumella ptyseos ATCC 33301
Category: Metabolic
Propagated by homology from PW000817

Description
The biosynthesis of threonine starts with oxalacetic acid interacting with an L-glutamic acid through an aspartate aminotransferase resulting in a oxoglutaric acid and an L-aspartic acid. The latter compound is then phosphorylated by an ATP driven Aspartate kinase resulting in an a release of an ADP and an L-aspartyl-4-phosphate. L-aspartyl-4-phosphate then interacts with a hydrogen ion through an NADPH driven aspartate semialdehyde dehydrogenase resulting in the release of a phosphate, an NADP and a L-aspartate-semialdehyde. The latter compound interacts with a hydrogen ion through a NADPH driven aspartate kinase / homoserine dehydrogenase resulting in the release of an NADP and a L-homoserine. L-homoserine is phosphorylated through an ATP driven homoserine kinase resulting in the release of an ADP, a hydrogen ion and a O-phosphohomoserine. O-phosphohomoserine then interacts with a water molecule and threonine synthase resulting in the release of a phosphate and an L-threonine.

Reactions among these elements
1. L-Homoserine + Adenosine triphosphate => Adenosine diphosphate + Hydrogen Ion + O-Phosphohomoserine; catalysed by homoserine kinase, Homoserine kinase

Proteins
8-amino-7-oxononanoate synthase; Serine transporter; Aminotransferase; Fructose-bisphosphate aldolase; Homoserine kinase; Delta-aminolevulinic acid dehydratase; Kinase

Genes in the diagram
bioF, yqeG, tyrB, thrA, fbaA, metL, thrB, adhP, hemB, srkA

Compounds and other labels in the diagram
a [protein]-(L-serine/L-threonine) ; a [protein]-(L-serine/L-threonine) phosphate; Acetyl-CoA; Adenosine diphosphate; Adenosine triphosphate; Aminomalonic acid; Calcium; Coenzyme A; Glycine; Hydrogen Ion; L-2-Amino-3-oxobutanoic acid; L-Aspartate-semialdehyde; L-Aspartic acid; L-Aspartyl-4-phosphate; L-Glutamic acid; L-Homoserine; L-Threonine; NAD; NADH; NAD  H+; NADP; NADPH; O-Phosphohomoserine; Oxalacetic acid; Oxoglutaric acid; Phosphate; Protein; Pyridoxal 5'-phosphate; Water; Zinc (II) ion

Pathway: Threonine Biosynthesis (PW685008)